Isopentenyl diphosphate biosynthesis via DXP pathway in Glossina pallidipes

Class: Isoprenoid biosynthesis. Proteins placed by automatic annotation (unreviewed entries).

Sub-pathway: isopentenyl diphosphate from 1-deoxy-D-xylulose 5-phosphate
Step 4 of 6: 2-C-methyl-D-erythritol 2,4-cyclodiphosphate synthase (EC 4.6.1.12). Genes: GPAI000573 (A0A1A9Z0V2)
  4-CDP-2-C-methyl-D-erythritol 2-phosphate = 2-C-methyl-D-erythritol 2,4-cyclic diphosphate + CMP [RHEA:23864]
